# RNA degradation - Streptococcus equi subsp. zooepidemicus H70
KEGG pathway seq03018
Organism: Streptococcus equi subsp. zooepidemicus H70 (Prokaryotes > Bacteria > Bacilli > Streptococcus)
Derived from the reference map by orthology, which does not show that the pathway is active here.
Class: Genetic Information Processing > Folding, sorting and degradation

The correct processing, quality control and turnover of cellular RNA molecules are critical to many aspects in the expression of genetic information. In eukaryotes, two major pathways of mRNA decay exist and both pathways are initiated by poly(A) shortening of the mRNA. In the 5' to 3' pathway, this is followed by decapping which then permits the 5' to 3' exonucleolytic degradation of transcripts. In the 3' to 5' pathway, the exosome, a large multisubunit complex, plays a key role. The exosome exists in archaeal cells, too. In bacteria, endoribonuclease E, a key enzyme involved in RNA decay and processing, organizes a protein complex called degradosome. RNase E or R interacts with the phosphate-dependent exoribonuclease polynucleotide phosphorylase, DEAD-box helicases, and additional factors in the RNA-degrading complex.

Genes:
- SZO_11840: enolase [K01689; EC 4.2.1.11]
- SZO_02120: polyribonucleotide nucleotidyltransferase [K00962; EC 2.7.7.8]
- SZO_05410: putative exoribonuclease R [K12573; EC 3.1.13.1]
- SZO_13510: DEAD box helicase family protein [K05592; EC 5.6.2.7]
- SZO_04020: putative phosphohydrolase [K18682; EC 3.1.-.-]
- SZO_16770: metallo-beta-lactamase superfamily protein [K12574; EC 3.1.-.-]
- SZO_07360: metallo-beta-lactamase superfamily protein [K12574; EC 3.1.-.-]
- SZO_10830: 6-phosphofructokinase [K00850; EC 2.7.1.11]
- SZO_15780: chaperone protein DnaK (heat shock protein 70) [K04043]
- SZO_01280: 60 kDa chaperonin [K04077; EC 5.6.1.7]
